L-asparagine biosynthesis in Sipha flava

Class: Amino-acid biosynthesis. Proteins placed by automatic annotation (unreviewed entries).

Sub-pathway: L-asparagine from L-aspartate (L-Gln route)
Step 1 of 1: asparagine synthase (glutamine-hydrolyzing) (EC 6.3.5.4). Genes: LOC112686417 (A0A8B8FVD5)
  L-aspartate + L-glutamine + ATP + H2O = L-asparagine + L-glutamate + AMP + diphosphate + H(+) [RHEA:12228]
